Zeatin biosynthesis in Desulfatibacillum alkenivorans (strain AK-01)
Subsystem of Path2Models BMID000000140925, a genome-scale metabolic model of Desulfatibacillum alkenivorans (strain AK-01). It holds 1 reaction and 1 gene.
The model assigns no subsystems; reactions are grouped by the KEGG pathway of their KEGG reaction, so a group may be only a fragment of its pathway. Arrows are two-way because the pipeline did not curate directions.

reaction | equation | compartment | EC | gene rule | PMID
delta2-isopentenyl-diphosphate:tRNA isopentenyltransferase | Dimethylallyl diphosphate + polynucleotide <=> diphosphate(3-) + tRNA containing 6-isopentenyladenosine | intracellular | 2.5.1.75, 2.5.1.8 | Dalk_4638 | -